Cell cycle organisation > mitosis and meiosis > meiotic recombination > DNA strand exchange > DMC1-recruitment protein (BRCA2)
Fragaria vesca, MapMan bin assignment (PLAZA 5.0)

Identifier: 13.3.5.4.2
Parent bin: Cell cycle organisation > mitosis and meiosis > meiotic recombination > DNA strand exchange

Genes assigned to this bin (1):
- FvH4_1g25820
